One subsystem of Chaetoceros_gracilis (zimmermann-kogadeeva-group/Practical_Metabolic_modelling), a genome-scale metabolic model of Chaetoceros neogracilis: 8 reactions and 7 genes.
The model file names no subsystems; reactions are grouped by the subsystem or pathway that their identifiers have in BiGG, VMH, KEGG or MetaCyc, so a group may be only a fragment of its pathway.

- H2O + 5'-Methylthioadenosine -> Adenine + 5-Methylthio-D-ribose in the cytosol. 5_methylthioadenosine nucleosidase (EC 3.2.2.16, 3.2.2.9), no gene assigned.
- 5-Methylthio-D-ribose + ATP -> S-Methyl-5-thio-5-deoxy-D-ribose 1-phosphate + ADP + H+ in the cytosol. 5-methylthioribose kinase (EC 2.7.1.100), encoded by g7667_t1 or g8560_t1.
- S-Methyl-5-thio-5-deoxy-D-ribose 1-phosphate -> S-Methyl-5-thio-D-ribulose 1-phosphate in the cytosol. 5-methylthioribose-1-phosphate isomerase (EC 5.3.1.23), encoded by g5246_t1 or g8560_t1 or g970_t1.
- S-Methyl-5-thio-D-ribulose 1-phosphate -> 2,3-Diketo-5-methylthiopentyl-1-phosphate + H2O in the cytosol. 5-Methylthio-5-deoxy-D-ribulose 1-phosphate dehydratase (EC 4.2.1.109), encoded by g13955_t1.
- Hydrogen sulfide + O-Acetyl-L-serine -> L-Cysteine + Acetate in the cytosol. Cysteine synthase (EC 2.5.1.47, 2.5.1.65), encoded by g12392_t1 or g8917_t1.
- H2S2O3 + O-Acetyl-L-serine + Thioredoxin, reduced -> L-Cysteine + Acetate + Sulfite + Thioredoxin disulfide, oxidized + H+ in the cytosol. Cysteine synthase, no gene assigned.
- L-Homocysteine + 5-Methyltetrahydrofolate <-> L-Methionine + 5,6,7,8-Tetrahydrofolate in the cytosol. 5_methyltetrahydrofolate_homocysteine methyltransferase (EC 2.1.1.13), no gene assigned.
- L-Methionine + H2O + ATP -> Phosphate + Diphosphate + S-Adenosyl-L-methionine in the cytosol. S_adenosylmethionine synthetase, no gene assigned.

Genes: g5246_t1, g8560_t1, g970_t1, g7667_t1, g13955_t1, g12392_t1, g8917_t1

Subsystem: Cysteine and Methionine Metabolism